UMP biosynthesis via de novo pathway in Kribbella turkmenica

Class: Pyrimidine metabolism. Proteins placed by automatic annotation (unreviewed entries).

Sub-pathway: (S)-dihydroorotate from bicarbonate
Step 1 of 3: carbamoyl-phosphate synthase (glutamine-hydrolyzing) (EC 6.3.5.5); glutaminase (EC 3.5.1.2). Genes: carA (E1218_13900, A0A4V2YG83)
  hydrogencarbonate + L-glutamine + 2 ATP + H2O = carbamoyl phosphate + L-glutamate + 2 ADP + phosphate + 2 H(+) [RHEA:18633]
  L-glutamine + H2O = L-glutamate + NH4(+) [RHEA:15889]
Step 1 of 3: carbamoyl-phosphate synthase (glutamine-hydrolyzing) (EC 6.3.5.5); carbamoyl-phosphate synthase (ammonia) (EC 6.3.4.16). Genes: carB (E1218_13905, A0A4R4X6N4)
  hydrogencarbonate + L-glutamine + 2 ATP + H2O = carbamoyl phosphate + L-glutamate + 2 ADP + phosphate + 2 H(+) [RHEA:18633]
  hydrogencarbonate + NH4(+) + 2 ATP = carbamoyl phosphate + 2 ADP + phosphate + 2 H(+) [RHEA:18029]
Step 2 of 3: aspartate carbamoyltransferase (EC 2.1.3.2). Genes: pyrB (E1218_13885, A0A4R4X6S2)
  carbamoyl phosphate + L-aspartate = N-carbamoyl-L-aspartate + phosphate + H(+) [RHEA:20013]
Step 3 of 3: dihydroorotase (EC 3.5.2.3). Genes: pyrC (E1218_13890, A0A4R4X6T3)
  (S)-dihydroorotate + H2O = N-carbamoyl-L-aspartate + H(+) [RHEA:24296]

Sub-pathway: orotate from (S)-dihydroorotate (quinone route)
Step 1 of 1: dihydroorotate dehydrogenase (quinone) (EC 1.3.5.2). Genes: pyrD (E1218_13910, A0A4R4X704)
  (S)-dihydroorotate + a quinone = orotate + a quinol [RHEA:30187]

Sub-pathway: UMP from orotate
Step 1 of 2: orotate phosphoribosyltransferase (EC 2.4.2.10). Genes: pyrE (E1218_28970, A0A4R4WDE2), pyrE (E1218_01095, A0A4R4XHI9)
  orotidine 5'-phosphate + diphosphate = orotate + 5-phospho-alpha-D-ribose 1-diphosphate [RHEA:10380]
Step 2 of 2: orotidine-5'-phosphate decarboxylase (EC 4.1.1.23). Genes: pyrF (E1218_13915, A0A4R4X6L4)
  orotidine 5'-phosphate + H(+) = UMP + CO2 [RHEA:11596]
